Organism: Haloferax marinum. Proteins placed by automatic annotation (unreviewed entries).

Sub-pathway: adenosylcobalamin from cob(II)yrinate a,c-diamide
Step 7 of 7: adenosylcobinamide-GDP ribazoletransferase (EC 2.7.8.26). Genes: cobS (GJR99_06470, A0A6A8G4R3)
  alpha-ribazole + adenosylcob(III)inamide-GDP = adenosylcob(III)alamin + GMP + H(+) [RHEA:16049]
  alpha-ribazole 5'-phosphate + adenosylcob(III)inamide-GDP = adenosylcob(III)alamin 5'-phosphate + GMP + H(+) [RHEA:23560]

Not placed at a step:
Member: threonine-phosphate decarboxylase (EC 4.1.1.81). Genes: GJR99_06455 (A0A6A8G5Y8)
  O-phospho-L-threonine + H(+) = (R)-1-aminopropan-2-yl phosphate + CO2 [RHEA:11492]
Other members. Genes: cobD (GJR99_06475, A0A6A8G550), cobQ (GJR99_15825, A0A6A8GBB2)

Pathway: adenosylcobalamin biosynthesis (cofactor biosynthesis) in Haloferax marinum.
